A KEGG organism pathway
Organism: Pseudomonas brassicacearum subsp. brassicacearum NFM421 (Prokaryotes > Bacteria > other Gammaproteobacteria > Pseudomonas)
Derived from the reference map by orthology, which does not show that the pathway is active here.

Reactions
* Feruloyl-CoA => 4-Hydroxy-3-methoxyphenyl-beta-hydroxypropanoyl-CoA. Feruloyl-CoA + H2O <=> 4-Hydroxy-3-methoxyphenyl-beta-hydroxypropanoyl-CoA (R05772, EC 4.1.2.61). Catalysed by feruloyl-CoA hydratase/lyase: PSEBR_a3136.
* 4-Hydroxy-3-methoxyphenyl-beta-hydroxypropanoyl-CoA <=> 4-Hydroxy-3-methoxy-benzaldehyde + Acetyl-CoA (R05773, EC 4.1.2.61). Catalysed by feruloyl-CoA hydratase/lyase: PSEBR_a3136.

The pathway described above: Biosynthesis of various alkaloids - Pseudomonas brassicacearum subsp. brassicacearum NFM421
KEGG pathway pba00996
Class: Metabolism > Biosynthesis of other secondary metabolites
